DUMP biosynthesis in Jaapia argillacea MUCL 33604

Class: Pyrimidine metabolism. Proteins placed by automatic annotation (unreviewed entries).

Sub-pathway: dUMP from dCTP (dUTP route)
Step 2 of 2: dUTP diphosphatase (EC 3.6.1.23). Genes: JAAARDRAFT_112125 (A0A067QQF5)
  dUTP + H2O = dUMP + diphosphate + H(+) [RHEA:10248]
